IMP biosynthesis via de novo pathway in Synechococcus lacustris str. Tous

Class: Purine metabolism. Proteins placed by automatic annotation (unreviewed entries).

Sub-pathway: IMP from 5-formamido-1-(5-phospho-D-ribosyl)imidazole-4-carboxamide
Step 1 of 1: IMP cyclohydrolase (EC 3.5.4.10); phosphoribosylaminoimidazolecarboxamide formyltransferase (EC 2.1.2.3). Genes: purH (C7K08_01500, A0A2P7EHQ8)
  IMP + H2O = 5-formamido-1-(5-phospho-D-ribosyl)imidazole-4-carboxamide [RHEA:18445]
  (6R)-10-formyltetrahydrofolate + 5-amino-1-(5-phospho-beta-D-ribosyl)imidazole-4-carboxamide = 5-formamido-1-(5-phospho-D-ribosyl)imidazole-4-carboxamide + (6S)-5,6,7,8-tetrahydrofolate [RHEA:22192]

Sub-pathway: N(1)-(5-phospho-D-ribosyl)glycinamide from 5-phospho-alpha-D-ribose 1-diphosphate
Step 1 of 2: amidophosphoribosyltransferase (EC 2.4.2.14). Genes: purF (C7K08_02550, A0A2P7EH51)
  5-phospho-beta-D-ribosylamine + L-glutamate + diphosphate = 5-phospho-alpha-D-ribose 1-diphosphate + L-glutamine + H2O [RHEA:14905]
Step 2 of 2: phosphoribosylamine--glycine ligase (EC 6.3.4.13). Genes: purD (C7K08_02740, A0A2P7EGX7)
  5-phospho-beta-D-ribosylamine + glycine + ATP = N(1)-(5-phospho-beta-D-ribosyl)glycinamide + ADP + phosphate + H(+) [RHEA:17453]

Sub-pathway: N(2)-formyl-N(1)-(5-phospho-D-ribosyl)glycinamide from N(1)-(5-phospho-D-ribosyl)glycinamide (10-formyl THF route)
Step 1 of 1: phosphoribosylglycinamide formyltransferase 1 (EC 2.1.2.2). Genes: purN (C7K08_01895, A0A2P7EHA6)
  N(1)-(5-phospho-beta-D-ribosyl)glycinamide + (6R)-10-formyltetrahydrofolate = N(2)-formyl-N(1)-(5-phospho-beta-D-ribosyl)glycinamide + (6S)-5,6,7,8-tetrahydrofolate + H(+) [RHEA:15053]

Sub-pathway: N(2)-formyl-N(1)-(5-phospho-D-ribosyl)glycinamide from N(1)-(5-phospho-D-ribosyl)glycinamide (formate route)
Step 1 of 1: phosphoribosylglycinamide formyltransferase 2 (EC 6.3.1.21). Genes: purT (C7K08_09270, A0A2P7ED92)
  N(1)-(5-phospho-beta-D-ribosyl)glycinamide + formate + ATP = N(2)-formyl-N(1)-(5-phospho-beta-D-ribosyl)glycinamide + ADP + phosphate + H(+) [RHEA:24829]

Sub-pathway: 5-amino-1-(5-phospho-D-ribosyl)imidazole from N(2)-formyl-N(1)-(5-phospho-D-ribosyl)glycinamide
Step 1 of 2: phosphoribosylformylglycinamidine synthase (EC 6.3.5.3). Genes: purS (C7K08_03915, A0A2P7EG44), purL (C7K08_02555, A0A2P7EH87)
  N(2)-formyl-N(1)-(5-phospho-beta-D-ribosyl)glycinamide + L-glutamine + ATP + H2O = 2-formamido-N(1)-(5-O-phospho-beta-D-ribosyl)acetamidine + L-glutamate + ADP + phosphate + H(+) [RHEA:17129]
Step 1 of 2: phosphoribosylformylglycinamidine synthase (EC 6.3.5.3); glutaminase (EC 3.5.1.2). Genes: purQ (C7K08_03910, A0A2P7EG73)
  N(2)-formyl-N(1)-(5-phospho-beta-D-ribosyl)glycinamide + L-glutamine + ATP + H2O = 2-formamido-N(1)-(5-O-phospho-beta-D-ribosyl)acetamidine + L-glutamate + ADP + phosphate + H(+) [RHEA:17129]
  L-glutamine + H2O = L-glutamate + NH4(+) [RHEA:15889]
Step 2 of 2: phosphoribosylformylglycinamidine cyclo-ligase (EC 6.3.3.1). Genes: purM (C7K08_00615, A0A2P7EI74)
  2-formamido-N(1)-(5-O-phospho-beta-D-ribosyl)acetamidine + ATP = 5-amino-1-(5-phospho-beta-D-ribosyl)imidazole + ADP + phosphate + H(+) [RHEA:23032]

Sub-pathway: 5-amino-1-(5-phospho-D-ribosyl)imidazole-4-carboxylate from 5-amino-1-(5-phospho-D-ribosyl)imidazole (N5-CAIR route)
Step 1 of 2: 5-(carboxyamino)imidazole ribonucleotide synthase (EC 6.3.4.18). Genes: purK (C7K08_02120, A0A2P7EHH1)
  5-amino-1-(5-phospho-beta-D-ribosyl)imidazole + hydrogencarbonate + ATP = 5-carboxyamino-1-(5-phospho-D-ribosyl)imidazole + ADP + phosphate + 2 H(+) [RHEA:19317]
Step 2 of 2: 5-(carboxyamino)imidazole ribonucleotide mutase (EC 5.4.99.18). Genes: purE (C7K08_01285, A0A2P7EHI2)
  5-carboxyamino-1-(5-phospho-D-ribosyl)imidazole + H(+) = 5-amino-1-(5-phospho-D-ribosyl)imidazole-4-carboxylate [RHEA:13193]

Sub-pathway: 5-amino-1-(5-phospho-D-ribosyl)imidazole-4-carboxamide from 5-amino-1-(5-phospho-D-ribosyl)imidazole-4-carboxylate
Step 1 of 2: phosphoribosylaminoimidazolesuccinocarboxamide synthase (EC 6.3.2.6). Genes: purC (C7K08_02730, A0A2P7EGS5)
  5-amino-1-(5-phospho-D-ribosyl)imidazole-4-carboxylate + L-aspartate + ATP = (2S)-2-[5-amino-1-(5-phospho-beta-D-ribosyl)imidazole-4-carboxamido]succinate + ADP + phosphate + 2 H(+) [RHEA:22628]
Step 2 of 2: adenylosuccinate lyase (EC 4.3.2.2). Genes: C7K08_03645 (A0A2P7EG84)
  N(6)-(1,2-dicarboxyethyl)-AMP = fumarate + AMP [RHEA:16853]
  (2S)-2-[5-amino-1-(5-phospho-beta-D-ribosyl)imidazole-4-carboxamido]succinate = 5-amino-1-(5-phospho-beta-D-ribosyl)imidazole-4-carboxamide + fumarate [RHEA:23920]

Sub-pathway: formate from 10-formyl-5,6,7,8-tetrahydrofolate
Step 1 of 1: formyltetrahydrofolate deformylase (EC 3.5.1.10). Genes: purU (C7K08_12025, A0A2P7EBP8)
  (6R)-10-formyltetrahydrofolate + H2O = (6S)-5,6,7,8-tetrahydrofolate + formate + H(+) [RHEA:19833]
